Organism: Bos taurus

Ligands in cell-cell communication lists:
GNRH1: listed by ConnectomeDB2025; inferred from the human pair; PMID 17452338
GNRH2: listed by ConnectomeDB2025; inferred from the human pair; PMID 17942747, 19638591

Receptor: GNRHR
Protein name: Gonadotropin-releasing hormone receptor